Organism: Desulfallas thermosapovorans DSM 6562. Proteins placed by automatic annotation (unreviewed entries).

Other members. Genes: lspA (LX24_00260, A0A5S4ZYY4)

Pathway: lipoprotein biosynthesis (signal peptide cleavage) (protein modification) in Desulfallas thermosapovorans DSM 6562.
